Isopentenyl diphosphate biosynthesis via DXP pathway in Paramagnetospirillum magneticum AMB-1

Class: Isoprenoid biosynthesis. Proteins placed by automatic annotation (unreviewed entries).

Sub-pathway: isopentenyl diphosphate from 1-deoxy-D-xylulose 5-phosphate
Step 1 of 6: 1-deoxy-D-xylulose-5-phosphate reductoisomerase (EC 1.1.1.267). Genes: dxr (amb2492, Q2W4C9)
  2-C-methyl-D-erythritol 4-phosphate + NADP(+) = 1-deoxy-D-xylulose 5-phosphate + NADPH + H(+) [RHEA:13717]
Step 5 of 6: (E)-4-hydroxy-3-methylbut-2-enyl-diphosphate synthase (flavodoxin) (EC 1.17.7.3). Genes: ispG (amb1616, Q2W6V5)
  (2E)-4-hydroxy-3-methylbut-2-enyl diphosphate + oxidized [flavodoxin] + H2O + 2 H(+) = 2-C-methyl-D-erythritol 2,4-cyclic diphosphate + reduced [flavodoxin] [RHEA:43604]
Step 6 of 6: 4-hydroxy-3-methylbut-2-enyl diphosphate reductase (EC 1.17.7.4). Genes: ispH (amb0764, Q2W9A7)
  dimethylallyl diphosphate + 2 oxidized [2Fe-2S]-[ferredoxin] + H2O = (2E)-4-hydroxy-3-methylbut-2-enyl diphosphate + 2 reduced [2Fe-2S]-[ferredoxin] + 2 H(+) [RHEA:24825]
  isopentenyl diphosphate + 2 oxidized [2Fe-2S]-[ferredoxin] + H2O = (2E)-4-hydroxy-3-methylbut-2-enyl diphosphate + 2 reduced [2Fe-2S]-[ferredoxin] + 2 H(+) [RHEA:24488]
